Fatty acid biosynthesis in Xylaria flabelliformis

Class: Lipid metabolism. Proteins placed by automatic annotation (unreviewed entries).

Member: very-long-chain (3R)-3-hydroxyacyl-CoA dehydratase (EC 4.2.1.134). Genes: FHL15_000469 (A0A553IDW4)
  a very-long-chain (3R)-3-hydroxyacyl-CoA = a very-long-chain (2E)-enoyl-CoA + H2O [RHEA:45812]
Member: very-long-chain 3-oxoacyl-CoA reductase (EC 1.1.1.330). Genes: FHL15_002299 (A0A553I9V8)
  a very-long-chain (3R)-3-hydroxyacyl-CoA + NADP(+) = a very-long-chain 3-oxoacyl-CoA + NADPH + H(+) [RHEA:48680]
